A KEGG organism pathway
Organism: Serratia fonticola GS2 (Prokaryotes > Bacteria > Enterobacteria > Serratia)
The steps and any description are KEGG's general ones. This genome's genes are matched to them by orthology.

Reaction sequence 1:
(1) UDP-glucose => UDP-glucuronate. UDP-glucose + H2O + 2 NAD+ <=> UDP-glucuronate + 2 NADH + 2 H+ (R00286, EC 1.1.1.22). Catalysed by UDPglucose 6-dehydrogenase: AV650_18095.
(2) UDP-glucuronate <=> UDP-D-galacturonate (R01385, EC 5.1.3.6). Catalysed by UDP-glucuronate 4-epimerase: AV650_18090.

Reaction sequence 2 (genes listed for only part of it):
(1) Ascorbate => L-Ascorbate 6-phosphate. Protein N(pi)-phospho-L-histidine + Ascorbate <=> Protein histidine + L-Ascorbate 6-phosphate (R07671, EC 2.7.1.194). Catalysed by ascorbate PTS system EIIA or EIIAB component: AV650_21395; ascorbate PTS system EIIB component: AV650_21390; ascorbate PTS system EIIC component: AV650_11790, AV650_21385.
(2) L-Ascorbate 6-phosphate => 3-Dehydro-L-gulonate 6-phosphate. Reaction R07677. No gene is listed for this step.
(3) 3-Dehydro-L-gulonate 6-phosphate => L-Xylulose 5-phosphate. 3-Dehydro-L-gulonate 6-phosphate + H+ <=> L-Xylulose 5-phosphate + CO2 (R07125, EC 4.1.1.85). Catalysed by 3-dehydro-L-gulonate-6-phosphate decarboxylase: sgbH (AV650_17395).
(4) L-Xylulose 5-phosphate => L-Ribulose 5-phosphate. L-Ribulose 5-phosphate <=> L-Xylulose 5-phosphate (R03244, EC 5.1.3.22). Catalysed by L-ribulose-5-phosphate 3-epimerase: AV650_12615, AV650_17400.
(5) L-Ribulose 5-phosphate <=> D-Xylulose 5-phosphate (R05850, EC 5.1.3.4). Catalysed by L-ribulose-5-phosphate 4-epimerase: araD (AV650_12610), araD (AV650_17405), araD (AV650_17725).

Further reactions:
* L-Gulonate <=> L-Gulono-1,4-lactone. L-Gulono-1,4-lactone + H2O <=> L-Gulonate (R02933, EC 3.1.1.17). Catalysed by gluconolactonase: AV650_17365.
* D-Glucarate <=> 5-Dehydro-4-deoxy-D-glucarate. D-Glucarate <=> 5-Dehydro-4-deoxy-D-glucarate + H2O (R02752, EC 4.2.1.40). Catalysed by glucarate dehydratase: gudD (AV650_07890).
* 2,5-Dioxopentanoate <=> 2-Oxoglutarate. 2,5-Dioxopentanoate + NADP+ + H2O <=> 2-Oxoglutarate + NADPH + H+ (R00264, EC 1.2.1.26). Catalysed by 2,5-dioxopentanoate dehydrogenase: AV650_16740.
* 5-Dehydro-4-deoxy-D-glucarate <=> 2-Hydroxy-3-oxopropanoate + Pyruvate. 5-Dehydro-4-deoxy-D-glucarate <=> Pyruvate + 2-Hydroxy-3-oxopropanoate (R02754, EC 4.1.2.20). Catalysed by 2-dehydro-3-deoxyglucarate aldolase: AV650_07895.
* 2-Hydroxy-3-oxopropanoate + Pyruvate <=> 2-Dehydro-3-deoxy-D-glucarate (R03277, EC 4.1.2.20). Catalysed by 2-dehydro-3-deoxyglucarate aldolase: AV650_07895.
* D-Glucarate <=> 2-Dehydro-3-deoxy-D-glucarate. D-Glucarate <=> 2-Dehydro-3-deoxy-D-glucarate + H2O (R08056, EC 4.2.1.40). Catalysed by glucarate dehydratase: gudD.
* D-Galacturonate => D-Galactaro-1,5-lactone. D-Galacturonate + NAD+ <=> D-Galactaro-1,5-lactone + NADH + H+ (R10841, EC 1.1.1.203). Catalysed by uronate dehydrogenase: AV650_01965.
* L-Galactonate => D-Tagaturonate. L-Galactonate + NAD+ <=> D-Tagaturonate + NADH + H+ (R12146, EC 1.1.1.414). Catalysed by L-galactonate 5-dehydrogenase: AV650_11905.
* 3-Dehydro-L-gulonate <=> (4R,5S)-4,5,6-Trihydroxy-2,3-dioxohexanoate. 3-Dehydro-L-gulonate + NAD+ <=> (4R,5S)-4,5,6-Trihydroxy-2,3-dioxohexanoate + NADH + H+ (R02637, EC 1.1.1.130). Catalysed by 3-dehydro-L-gulonate 2-dehydrogenase: AV650_17370.
* 3-Dehydro-L-gulonate <=> (4R,5S)-4,5,6-Trihydroxy-2,3-dioxohexanoate. 3-Dehydro-L-gulonate + NADP+ <=> (4R,5S)-4,5,6-Trihydroxy-2,3-dioxohexanoate + NADPH + H+ (R02639, EC 1.1.1.130). Catalysed by 3-dehydro-L-gulonate 2-dehydrogenase: AV650_17370.
* D-Galactarate <=> 5-Dehydro-4-deoxy-D-glucarate. D-Galactarate <=> 5-Dehydro-4-deoxy-D-glucarate + H2O (R05608, EC 4.2.1.42). Catalysed by galactarate dehydratase: garD (AV650_07880).
* 3-Dehydro-L-gulonate => 3-Dehydro-L-gulonate 6-phosphate. 3-Dehydro-L-gulonate + ATP <=> 3-Dehydro-L-gulonate 6-phosphate + ADP (R07127, EC 2.7.1.53). Catalysed by L-xylulokinase: AV650_12620, AV650_17390.

Compounds on the reference map, across all species:
Pyruvate; 2-Oxoglutarate; UDP-glucose; Ascorbate; GDP-mannose; myo-Inositol; UDP-glucuronate; D-Glucuronate; D-Arabinose; D-Xylulose 5-phosphate; L-Arabinose; D-Galacturonate; 2,5-Dioxopentanoate; L-Arabinonate; D-Tagaturonate; UDP-D-galacturonate; 3-Dehydro-L-gulonate; D-Arabinono-1,4-lactone; 5-Dehydro-4-deoxy-D-glucarate; 2-Dehydro-3-deoxy-L-arabinonate; L-Gulonate; D-Glucarate; D-Arabinonate; D-Galactarate; L-Gulono-1,4-lactone; Monodehydroascorbate; L-Ribulose 5-phosphate; L-Arabinono-1,4-lactone; L-Galactono-1,4-lactone; 2-Hydroxy-3-oxopropanoate; Threonate; L-Galactose; GDP-L-galactose; D-Glucuronolactone; beta-D-Glucuronoside; 3-Dehydro-L-threonate; L-xylo-Hexulonolactone; L-Xylulose 5-phosphate; 2-Dehydro-3-deoxy-D-xylonate; 2-Dehydro-3-deoxy-D-glucarate; 1-Phospho-alpha-D-galacturonate; (4R,5S)-4,5,6-Trihydroxy-2,3-dioxohexanoate; D-Glucuronate 1-phosphate; L-Xylonate; L-Lyxonate; Dehydroascorbate; Dehydro-D-arabinono-1,4-lactone; 3-Dehydro-L-gulonate 6-phosphate; L-Gulose; L-Gulose 1-phosphate; GDP-L-gulose; beta-L-Galactose 1-phosphate; L-Galactonate; L-Ascorbate 6-phosphate; D-Galactaro-1,5-lactone; D-Galactaro-1,4-lactone; L-Galactono-1,5-lactone

The pathway described above: Ascorbate and aldarate metabolism - Serratia fonticola GS2
KEGG pathway sfg00053
Class: Metabolism > Carbohydrate metabolism

Modules complete in this genome:
* UDP-GlcA/GalA biosynthesis, UDP-Glc => UDP-GlcA => UDP-GalA (M00999)

Related pathways:
* Citrate cycle (TCA cycle); Pentose and glucuronate interconversions; Fructose and mannose metabolism; Amino sugar and nucleotide sugar metabolism; Glyoxylate and dicarboxylate metabolism
